FMN biosynthesis in Modicisalibacter ilicicola DSM 19980

Class: Cofactor biosynthesis. Proteins placed by automatic annotation (unreviewed entries).

Sub-pathway: FMN from riboflavin (ATP route)
Step 1 of 1: riboflavin kinase (EC 2.7.1.26); FAD synthase (EC 2.7.7.2). Genes: SAMN02745148_03200 (A0A1M5DE30)
  riboflavin + ATP = FMN + ADP + H(+) [RHEA:14357]
  FMN + ATP + H(+) = FAD + diphosphate [RHEA:17237]
